SLITRK3
Organism: Bos taurus

Receptors in cell-cell communication lists:
- PTPRD: listed by ConnectomeDB2025; inferred from the human pair; PMID 22286174, 23345436
- PTPRS: listed by ConnectomeDB2025; inferred from the human pair; PMID 23345436